PRPP biosynthesis I

Organism: Digitaria exilis
Source: Plant Reactome R-DEX-1119278

Inferred computationally, by protein orthology, from the curated rice pathway; names of forms and residue numbers follow that pathway's proteins.

Parent pathway: Nucleotide metabolism

Steps:

Reaction 1: ribose-phosphate diphosphokinase
Inputs: ATP + R5P
Outputs: AMP + PRPP
Takes place in: cytosol
Enzyme or catalyst: ribose phosphate diphosphokinase, ribose phosphate diphosphokinase activity (EC 2.7.6.1)
Where:
  R5P = D-ribofuranose 5-phosphate(2-)
  PRPP = 5-O-phosphonato-alpha-D-ribofuranosyl diphosphate(5-)
  ribose phosphate diphosphokinase = any of Homologues of phosphoribosyl transferase (LOC_OS01G52530.1), Homologues of phosphoribosyl transferase (LOC_OS06G41360.1), Homologues of phosphoribosyl transferase (LOC_OS02G48390.1)
  Homologues of phosphoribosyl transferase (LOC_OS01G52530.1) = any of Dexi5A01G0025560, Dexi5B01G0025820
  Homologues of phosphoribosyl transferase (LOC_OS06G41360.1) = any of Dexi4B01G0017350, Dexi4A01G0017710
  Homologues of phosphoribosyl transferase (LOC_OS02G48390.1) = any of Dexi1B01G0024180, Dexi1A01G0025290

Members (6): Dexi1A01G0025290, Dexi1B01G0024180, Dexi4A01G0017710, Dexi4B01G0017350, Dexi5A01G0025560, Dexi5B01G0025820